A KEGG organism pathway
Organism: Costertonia aggregata (Prokaryotes > Bacteria > Bacteroidota > Costertonia)
The steps and any description are KEGG's general ones. This genome's genes are matched to them by orthology.

Interactions and regulation (reference wiring, genes placed by orthology)
  lpxA activates KDO2-lipid A.

Genes
  HYG79_10610: N-acetylmuramoyl-L-alanine amidase [K01448; EC 3.5.1.28]
  HYG79_15365: N-acetylmuramoyl-L-alanine amidase [K01448; EC 3.5.1.28]
  HYG79_04960: N-acetylmuramoyl-L-alanine amidase [K01448; EC 3.5.1.28]
  HYG79_05430: N-acetylmuramoyl-L-alanine amidase [K01448; EC 3.5.1.28]
  HYG79_01775: trypsin-like peptidase domain-containing protein [K04771; EC 3.4.21.107]
  HYG79_00410: trypsin-like peptidase domain-containing protein [K04771; EC 3.4.21.107]
  HYG79_07615: Do family serine endopeptidase [K04771; EC 3.4.21.107]
  HYG79_13215: peptidylprolyl isomerase [K03767; EC 5.2.1.8]
  HYG79_10910: TolC family protein [K12340]
  HYG79_03935: TolC family protein [K12340]
  HYG79_07015: TolC family protein [K12340]
  HYG79_10205: TolC family protein [K12340]
  lpxA (HYG79_17435): acyl-ACP--UDP-N-acetylglucosamine O-acyltransferase [K00677; EC 2.3.1.129]

The pathway described above: Cationic antimicrobial peptide (CAMP) resistance - Costertonia aggregata
KEGG pathway cagg01503
Class: Human Diseases > Drug resistance: antimicrobial
